Isopentenyl diphosphate biosynthesis via DXP pathway in Sporolactobacillus nakayamae

Class: Isoprenoid biosynthesis. Proteins placed by automatic annotation (unreviewed entries).

Sub-pathway: isopentenyl diphosphate from 1-deoxy-D-xylulose 5-phosphate
Step 1 of 6: 1-deoxy-D-xylulose-5-phosphate reductoisomerase (EC 1.1.1.267). Genes: dxr (SAMN02982927_00393, A0A1I2NI76)
  2-C-methyl-D-erythritol 4-phosphate + NADP(+) = 1-deoxy-D-xylulose 5-phosphate + NADPH + H(+) [RHEA:13717]
Step 2 of 6: 2-C-methyl-D-erythritol 4-phosphate cytidylyltransferase (EC 2.7.7.60). Genes: ispD (SAMN02982927_02842, A0A1I2V137)
  2-C-methyl-D-erythritol 4-phosphate + CTP + H(+) = 4-CDP-2-C-methyl-D-erythritol + diphosphate [RHEA:13429]
Step 3 of 6: 4-(cytidine 5'-diphospho)-2-C-methyl-D-erythritol kinase (EC 2.7.1.148). Genes: ispE (SAMN02982927_02724, A0A1I2UJD8)
  4-CDP-2-C-methyl-D-erythritol + ATP = 4-CDP-2-C-methyl-D-erythritol 2-phosphate + ADP + H(+) [RHEA:18437]
Step 4 of 6: 2-C-methyl-D-erythritol 2,4-cyclodiphosphate synthase (EC 4.6.1.12). Genes: ispF (SAMN02982927_02843, A0A1I2V156)
  4-CDP-2-C-methyl-D-erythritol 2-phosphate = 2-C-methyl-D-erythritol 2,4-cyclic diphosphate + CMP [RHEA:23864]
Step 5 of 6: (E)-4-hydroxy-3-methylbut-2-enyl-diphosphate synthase (flavodoxin) (EC 1.17.7.3). Genes: ispG (SAMN02982927_00640, A0A1I2P2I7)
  (2E)-4-hydroxy-3-methylbut-2-enyl diphosphate + oxidized [flavodoxin] + H2O + 2 H(+) = 2-C-methyl-D-erythritol 2,4-cyclic diphosphate + reduced [flavodoxin] [RHEA:43604]
Step 6 of 6: 4-hydroxy-3-methylbut-2-enyl diphosphate reductase (EC 1.17.7.4). Genes: ispH (SAMN02982927_00632, A0A1I2P1W0)
  isopentenyl diphosphate + 2 oxidized [2Fe-2S]-[ferredoxin] + H2O = (2E)-4-hydroxy-3-methylbut-2-enyl diphosphate + 2 reduced [2Fe-2S]-[ferredoxin] + 2 H(+) [RHEA:24488]
  dimethylallyl diphosphate + 2 oxidized [2Fe-2S]-[ferredoxin] + H2O = (2E)-4-hydroxy-3-methylbut-2-enyl diphosphate + 2 reduced [2Fe-2S]-[ferredoxin] + 2 H(+) [RHEA:24825]
